S-adenosyl-L-methionine biosynthesis in Meiothermus ruber DSM 1279

Class: Amino-acid biosynthesis. Proteins placed by automatic annotation (unreviewed entries).

Sub-pathway: S-adenosyl-L-methionine from L-methionine
Step 1 of 1: methionine adenosyltransferase (EC 2.5.1.6). Genes: metK (Mrub_2642, D3PN65)
  L-methionine + ATP + H2O = S-adenosyl-L-methionine + phosphate + diphosphate [RHEA:21080]
